UMP biosynthesis via salvage pathway in Irena cyanogastra

Class: Pyrimidine metabolism. Proteins placed by automatic annotation (unreviewed entries).

Sub-pathway: UMP from uridine
Step 1 of 1: uridine/cytidine kinase (EC 2.7.1.48). Genes: Uckl1_0 (IRECYA_R05084, A0A7K9QAL3), Uck2 (IRECYA_R12326, A0A7K9QKL2)
  uridine + ATP = UMP + ADP + H(+) [RHEA:16825]
  cytidine + ATP = CMP + ADP + H(+) [RHEA:24674]
Step 1 of 1: uridine/cytidine kinase (EC 2.7.1.48). Genes: Uck1 (IRECYA_R01116, A0A7K9QFS4), Uckl1_1 (IRECYA_R08424, A0A7K9R454)
  cytidine + ATP = CMP + ADP + H(+) [RHEA:24674]
  uridine + ATP = UMP + ADP + H(+) [RHEA:16825]

Sub-pathway: uracil from uridine (phosphorylase route)
Step 1 of 1: uridine phosphorylase (EC 2.4.2.3); pyrimidine-nucleoside phosphorylase (EC 2.4.2.2). Genes: Upp2 (IRECYA_R14435, A0A7K9Q7I6), Upp1 (IRECYA_R13630, A0A7K9QIT2)
  uridine + phosphate = alpha-D-ribose 1-phosphate + uracil [RHEA:24388]
